One subsystem of KBase model GCF_000306725.1, a genome-scale metabolic model of Methanolobus psychrophilus R15: 3 reactions and 2 genes.
The model file names no subsystems; reactions are grouped by the subsystem or pathway that their identifiers have in BiGG, VMH, KEGG or MetaCyc, so a group may be only a fragment of its pathway.

1. 1D-myo-Inositol 1-phosphate phosphohydrolase, EC 3.1.3.25
   H2O + Inositol 1-phosphate => Phosphate + L-Inositol  (cytosol)
   Genes: MPSY_RS13560

2. myo-Inositol-1-phosphate synthase
   Inositol 1-phosphate <=> D-glucose-6-phosphate  (cytosol)
   Genes: MPSY_RS09460

3. 1D-myo-Inositol 4-phosphate phosphohydrolase, EC 3.1.3.25
   H2O + Inositol 4-phosphate => Phosphate + L-Inositol  (cytosol)
   Genes: MPSY_RS13560

Subsystem: Inositol phosphate metabolism